Organism: Petunia axillaris
Source: MapMan bin assignment (PLAZA 5.0)

Chromatin condensation (11):
Peaxi162Scf00007g00129, Peaxi162Scf00011g02911, Peaxi162Scf00065g01219, Peaxi162Scf00118g01929, Peaxi162Scf00129g00132, Peaxi162Scf00241g00034, Peaxi162Scf00562g00038, Peaxi162Scf00646g00226, Peaxi162Scf00646g00324, Peaxi162Scf00970g00168, Peaxi162Scf01378g00118

Chromosome segregation (19):
Peaxi162Scf00008g00612, Peaxi162Scf00011g01125, Peaxi162Scf00015g00247, Peaxi162Scf00038g00727, Peaxi162Scf00089g01634, Peaxi162Scf00119g00118, Peaxi162Scf00139g01321, Peaxi162Scf00152g01427, Peaxi162Scf00152g01529, Peaxi162Scf00165g01848, Peaxi162Scf00171g00006, Peaxi162Scf00516g00035, Peaxi162Scf00522g00315, Peaxi162Scf00560g00129, Peaxi162Scf00576g00010, Peaxi162Scf00646g00223, Peaxi162Scf00786g00438, Peaxi162Scf00815g00038, Peaxi162Scf00981g00045

Metaphase to anaphase transition (20):
Peaxi162Scf00045g00454, Peaxi162Scf00406g00711, Peaxi162Scf00008g03525, Peaxi162Scf00017g02211, Peaxi162Scf00351g00114, Peaxi162Scf00386g00615, Peaxi162Scf00815g00251, Peaxi162Scf00004g03912, Peaxi162Scf00620g00621, Peaxi162Scf00588g01013, Peaxi162Scf01003g00120, Peaxi162Scf00658g00836, Peaxi162Scf00222g00716, Peaxi162Scf00284g00913, Peaxi162Scf00000g06812, Peaxi162Scf00285g00427, Peaxi162Scf01650g00045, Peaxi162Scf00090g02113, Peaxi162Scf00922g00319, Peaxi162Scf00258g00220

Sister chromatid separation (39):
Peaxi162Scf00284g00626, Peaxi162Scf00254g00420, Peaxi162Scf00632g00022, Peaxi162Scf00430g00059, Peaxi162Scf00451g00326, Peaxi162Scf00133g00171, Peaxi162Scf00011g00138, Peaxi162Scf00586g00012, Peaxi162Scf00114g01014, Peaxi162Scf00293g00816, Peaxi162Scf00016g02810, Peaxi162Scf00085g00528, Peaxi162Scf00982g00011, Peaxi162Scf00379g00065, Peaxi162Scf00029g00152, Peaxi162Scf00051g00732, Peaxi162Scf00011g01924, Peaxi162Scf00051g00911, Peaxi162Scf00430g00515, Peaxi162Scf00332g00431, Peaxi162Scf00128g00833, Peaxi162Scf00013g01122, Peaxi162Scf00339g00047, Peaxi162Scf00058g00049, Peaxi162Scf00114g01013,
Peaxi162Scf00332g00430, Peaxi162Scf00159g01650, Peaxi162Scf00855g00004, Peaxi162Scf00981g00430, Peaxi162Scf00086g01014, Peaxi162Scf00420g00454, Peaxi162Scf00469g00320, Peaxi162Scf00046g00529, Peaxi162Scf00329g00054, Peaxi162Scf00176g01630, Peaxi162Scf00355g00113, Peaxi162Scf00385g00719, Peaxi162Scf00827g00520, Peaxi162Scf00446g00213

Meiotic recombination (67):
Peaxi162Scf00000g00759, Peaxi162Scf00011g00639, Peaxi162Scf00017g02338, Peaxi162Scf00017g03272, Peaxi162Scf00020g00041, Peaxi162Scf00020g00424, Peaxi162Scf00021g00529, Peaxi162Scf00025g03317, Peaxi162Scf00041g01739, Peaxi162Scf00047g00185, Peaxi162Scf00047g01324, Peaxi162Scf00075g02124, Peaxi162Scf00083g01924, Peaxi162Scf00102g01071, Peaxi162Scf00111g01325, Peaxi162Scf00113g00112, Peaxi162Scf00121g02447, Peaxi162Scf00124g01724, Peaxi162Scf00128g00033, Peaxi162Scf00128g01233, Peaxi162Scf00150g00710, Peaxi162Scf00153g00093, Peaxi162Scf00153g00101, Peaxi162Scf00166g00819, Peaxi162Scf00171g00242,
Peaxi162Scf00201g00330, Peaxi162Scf00211g00232, Peaxi162Scf00231g00728, Peaxi162Scf00271g00835, Peaxi162Scf00274g00853, Peaxi162Scf00276g00065, Peaxi162Scf00286g00338, Peaxi162Scf00290g00111, Peaxi162Scf00309g00011, Peaxi162Scf00309g00015, Peaxi162Scf00309g00016, Peaxi162Scf00309g00625, Peaxi162Scf00328g00620, Peaxi162Scf00344g01815, Peaxi162Scf00350g00216, Peaxi162Scf00382g00128, Peaxi162Scf00390g00079, Peaxi162Scf00391g00530, Peaxi162Scf00391g00531, Peaxi162Scf00401g00326, Peaxi162Scf00401g00327, Peaxi162Scf00404g00216, Peaxi162Scf00408g00837, Peaxi162Scf00420g00544, Peaxi162Scf00423g00410,
Peaxi162Scf00428g00816, Peaxi162Scf00444g00841, Peaxi162Scf00498g00029, Peaxi162Scf00647g00012, Peaxi162Scf00692g00520, Peaxi162Scf00724g00059, Peaxi162Scf00736g00427, Peaxi162Scf00744g00354, Peaxi162Scf00801g00218, Peaxi162Scf00818g00536, Peaxi162Scf00915g00040, Peaxi162Scf00959g00125, Peaxi162Scf00986g00223, Peaxi162Scf01026g00268, Peaxi162Scf01168g00014, Peaxi162Scf01622g00012, Peaxi162Scf02239g00020

MapMan bin: Cell cycle organisation > mitosis and meiosis
Identifier: 13.3
Parent bin: Cell cycle organisation
Child terms with annotated genes: Cell cycle organisation > mitosis and meiosis > chromatin condensation (11); Cell cycle organisation > mitosis and meiosis > chromosome segregation (19); Cell cycle organisation > mitosis and meiosis > metaphase to anaphase transition (20); Cell cycle organisation > mitosis and meiosis > sister chromatid separation (39); Cell cycle organisation > mitosis and meiosis > meiotic recombination (67)
